External stimuli response > carbon dioxide > sensing and signalling
Pisum sativum, MapMan bin assignment (PLAZA 5.0)

Identifier: 26.2.1
Parent bin: External stimuli response > carbon dioxide
Child terms with annotated genes: External stimuli response > carbon dioxide > sensing and signalling > bicarbonate signal transducer (RHC1) (1); External stimuli response > carbon dioxide > sensing and signalling > signal transducer kinase (HT1) (1); External stimuli response > carbon dioxide > sensing and signalling > signal transducer kinase (OST1) (1); External stimuli response > carbon dioxide > sensing and signalling > signal transducer kinase (CBC) (2)

External stimuli response > carbon dioxide > sensing and signalling > bicarbonate signal transducer (RHC1) (1):
- Psat2g180040

External stimuli response > carbon dioxide > sensing and signalling > signal transducer kinase (HT1) (1):
- Psat4g003560

External stimuli response > carbon dioxide > sensing and signalling > signal transducer kinase (OST1) (1):
Psat6g096040

External stimuli response > carbon dioxide > sensing and signalling > signal transducer kinase (CBC) (2):
- Psat1g057920
- Psat4g056320
